CTP biosynthesis via de novo pathway in Brevundimonas variabilis

Class: Pyrimidine metabolism. Proteins placed by automatic annotation (unreviewed entries).

Sub-pathway: UDP from UMP (UMPK route)
Step 1 of 1: UMP kinase (EC 2.7.4.22). Genes: pyrH (GGR13_001339, A0A7W9CHJ4)
  UMP + ATP = UDP + ADP [RHEA:24400]

Sub-pathway: CTP from UDP
Step 2 of 2: CTP synthase (glutamine hydrolyzing) (EC 6.3.4.2). Genes: pyrG (GGR13_003101, A0A7W9CKP7)
  UTP + L-glutamine + ATP + H2O = CTP + L-glutamate + ADP + phosphate + 2 H(+) [RHEA:26426]
  L-glutamine + H2O = L-glutamate + NH4(+) [RHEA:15889]
  UTP + NH4(+) + ATP = CTP + ADP + phosphate + 2 H(+) [RHEA:16597]
